Lanosterol biosynthesis in Fusarium culmorum

Class: Terpene metabolism. Proteins placed by automatic annotation (unreviewed entries).

Sub-pathway: lanosterol from farnesyl diphosphate
Step 1 of 3: squalene synthase (EC 2.5.1.21). Genes: FCULG_00010387 (A0A2T4GDD9)
  2 (2E,6E)-farnesyl diphosphate + NADH + H(+) = squalene + 2 diphosphate + NAD(+) [RHEA:32299]
  2 (2E,6E)-farnesyl diphosphate + NADPH + H(+) = squalene + 2 diphosphate + NADP(+) [RHEA:32295]
Step 2 of 3: squalene monooxygenase (EC 1.14.14.17). Genes: FCULG_00001660 (A0A2T4GQB3)
  squalene + reduced [NADPH--hemoprotein reductase] + O2 = (S)-2,3-epoxysqualene + oxidized [NADPH--hemoprotein reductase] + H2O + H(+) [RHEA:25282]
